A KEGG organism pathway
Organism: Acetohalobium arabaticum (Prokaryotes > Bacteria > Clostridia > Acetohalobium)
Projected from a reference pathway through KEGG orthologs, so not all of it need apply to this organism.

[Reaction sequence 1]
(1) L-Glutamate => N-Acetyl-L-glutamate. Acetyl-CoA + L-Glutamate <=> CoA + N-Acetyl-L-glutamate (R00259, EC 2.3.1.1). Catalysed by glutamate N-acetyltransferase / amino-acid N-acetyltransferase: N-acetylglutamate synthase (Acear_1551).
(2) N-Acetyl-L-glutamate => N-Acetyl-L-glutamate 5-phosphate. ATP + N-Acetyl-L-glutamate <=> ADP + N-Acetyl-L-glutamate 5-phosphate (R02649, EC 2.7.2.8). Catalysed by acetylglutamate kinase: Acear_1550.
(3) N-Acetyl-L-glutamate 5-phosphate => N-Acetyl-L-glutamate 5-semialdehyde. N-Acetyl-L-glutamate 5-semialdehyde + Orthophosphate + NADP+ <=> N-Acetyl-L-glutamate 5-phosphate + NADPH + H+ (R03443, EC 1.2.1.38). Catalysed by N-acetyl-gamma-glutamyl-phosphate reductase: Acear_1552.
(4) N-Acetyl-L-glutamate 5-semialdehyde => N-Acetylornithine. N-Acetylornithine + 2-Oxoglutarate <=> N-Acetyl-L-glutamate 5-semialdehyde + L-Glutamate (R02283, EC 2.6.1.11). Catalysed by acetylornithine/N-succinyldiaminopimelate aminotransferase: Acear_1549.
(5) N-Acetylornithine <=> L-Ornithine. N-Acetylornithine + L-Glutamate <=> L-Ornithine + N-Acetyl-L-glutamate (R02282, EC 2.3.1.35). Catalysed by glutamate N-acetyltransferase / amino-acid N-acetyltransferase: N-acetylglutamate synthase.

[Reaction sequence 2]
(1) Carbamoyl phosphate + L-Ornithine => L-Citrulline. Carbamoyl phosphate + L-Ornithine <=> Orthophosphate + L-Citrulline (R01398, EC 2.1.3.3). Catalysed by ornithine carbamoyltransferase: Acear_1533.
(2) L-Citrulline + L-Aspartate => N-(L-Arginino)succinate. ATP + L-Citrulline + L-Aspartate <=> AMP + Diphosphate + N-(L-Arginino)succinate (R01954, EC 6.3.4.5). Catalysed by argininosuccinate synthase: Acear_1532.
(3) N-(L-Arginino)succinate => L-Arginine + Fumarate. N-(L-Arginino)succinate <=> Fumarate + L-Arginine (R01086, EC 4.3.2.1). Catalysed by argininosuccinate lyase: Acear_1530.

[Reaction sequence 3 (genes listed for only part of it)]
(1) Ammonia => L-Glutamine. ATP + L-Glutamate + Ammonia <=> ADP + Orthophosphate + L-Glutamine (R00253, EC 6.3.1.2). Catalysed by glutamine synthetase: Acear_1831, Acear_2250.
(2) L-Glutamine => Carbamoyl phosphate. 2 ATP + L-Glutamine + HCO3- + H2O <=> 2 ADP + Orthophosphate + L-Glutamate + Carbamoyl phosphate (R00575, EC 6.3.5.5). Catalysed by carbamoyl-phosphate synthase large subunit: Acear_0899, Acear_1534; carbamoyl-phosphate synthase small subunit: Acear_0898, Acear_1535.
(3) Carbamoyl phosphate => L-Citrulline. Reaction R01398 (Acear_1533), as in step 1 of reaction sequence 2.
(4) L-Citrulline => N-(L-Arginino)succinate. Reaction R01954 (Acear_1532), as in step 2 of reaction sequence 2.
(5) N-(L-Arginino)succinate => L-Arginine. Reaction R01086 (Acear_1530), as in step 3 of reaction sequence 2.
(6) L-Arginine => CO2 + Ammonia. Reaction R13308. No gene is listed for this step.

[Further reactions]
- L-Arginine => L-Ornithine + Urea. L-Arginine + H2O <=> L-Ornithine + Urea (R00551, EC 3.5.3.1). Catalysed by arginase: Acear_0197.
- L-Glutamate <=> Ammonia. L-Glutamate + NADP+ + H2O <=> 2-Oxoglutarate + Ammonia + NADPH + H+ (R00248, EC 1.4.1.4). Catalysed by glutamate dehydrogenase (NADP+): Acear_0061.
- L-Glutamine => Ammonia. L-Glutamine + H2O <=> L-Glutamate + Ammonia (R00256, EC 3.5.1.2, 6.3.5.5). Catalysed by carbamoyl-phosphate synthase large subunit: Acear_0899, Acear_1534; carbamoyl-phosphate synthase small subunit: Acear_0898, Acear_1535; phosphoribosylformylglycinamidine synthase subunit PurQ / glutaminase: Acear_2315.
- 2-Oxoglutarate => L-Glutamate. L-Aspartate + 2-Oxoglutarate <=> Oxaloacetate + L-Glutamate (R00355, EC 2.6.1.1). Catalysed by aspartate aminotransferase: Acear_1878.

[Compounds on the reference map, across all species]
CO2; Ammonia; L-Glutamate; 2-Oxoglutarate; L-Aspartate; L-Arginine; L-Glutamine; L-Ornithine; Urea; Fumarate; Carbamoyl phosphate; L-Citrulline; N-Acetylornithine; N-Acetyl-L-glutamate; Urea-1-carboxylate; N-Acetyl-L-glutamate 5-semialdehyde; N-(L-Arginino)succinate; N-Acetyl-L-glutamate 5-phosphate; N-Acetyl-L-citrulline; LysW-L-glutamate; LysW-L-glutamyl 5-phosphate; LysW-L-glutamate 5-semialdehyde; LysW-L-ornithine

This pathway is Arginine biosynthesis - Acetohalobium arabaticum.
KEGG pathway aar00220
Class: Metabolism > Amino acid metabolism

[Modules complete in this genome]
- Ornithine biosynthesis, glutamate => ornithine (M00028)
- Arginine biosynthesis, ornithine => arginine (M00844)

[Related pathways]
- Citrate cycle (TCA cycle); Pyrimidine metabolism; Alanine, aspartate and glutamate metabolism; Arginine and proline metabolism; D-Amino acid metabolism; Nitrogen metabolism
